Organism: Triticum dicoccoides
Source: MapMan bin assignment (PLAZA 5.0)

Genes assigned to this bin (2):
- LOC119349505 (golgin candidate 5-like)
- LOC119291604 (golgin candidate 5-like)

MapMan bin: Vesicle trafficking > post-Golgi trafficking > vesicle tethering > Golgin-mediated tethering > golgin (GC5/TMF)
Identifier: 22.3.4.10.6
Parent bin: Vesicle trafficking > post-Golgi trafficking > vesicle tethering > Golgin-mediated tethering
